Selenocysteinyl-tRNA(Sec) biosynthesis in Rhodococcus equi 103S

Class: Aminoacyl-tRNA biosynthesis. Proteins placed by automatic annotation (unreviewed entries).

Sub-pathway: L-seryl-tRNA(Sec) from L-serine and tRNA(Sec)
Step 1 of 1: serine--tRNA ligase (EC 6.1.1.11). Genes: serS (REQ_01800, A0A3S5Y1B8)
  tRNA(Ser) + L-serine + ATP = L-seryl-tRNA(Ser) + AMP + diphosphate + H(+) [RHEA:12292]
  tRNA(Sec) + L-serine + ATP = L-seryl-tRNA(Sec) + AMP + diphosphate + H(+) [RHEA:42580]

Sub-pathway: selenocysteinyl-tRNA(Sec) from L-seryl-tRNA(Sec) (bacterial route)
Step 1 of 1: L-seryl-tRNA(Sec) selenium transferase (EC 2.9.1.1). Genes: selA (REQ_12350, A0A3S5Y447)
  L-seryl-tRNA(Sec) + selenophosphate + H(+) = L-selenocysteinyl-tRNA(Sec) + phosphate [RHEA:22728]
